Momilactone biosynthesis

Organism: Juglans regia
Source: Plant Reactome R-JRE-1119308; GO: diterpene phytoalexin biosynthetic process (GO:0051502)

Inferred computationally, by protein orthology, from the curated rice pathway; names of forms and residue numbers follow that pathway's proteins.

Part of: Secondary metabolism

Steps, following the curated links (steps without a link are placed after those that make their inputs):

(1) geranylgeranyl diphosphate->syn-copalyl diphosphate
Equation: geranylgeranyl diphosphate => syn-copalyl diphosphate
Location: plastid stroma
Catalyst: Homologues of ent-kaurene synthase (LOC_OS04G09900.1)
Where:
  geranylgeranyl diphosphate = 2-trans,6-trans,10-trans-geranylgeranyl diphosphate
  syn-copalyl diphosphate = 5alpha,9beta,10alpha-labda-8(20),13-dien-15-yl diphosphate
  Homologues of ent-kaurene synthase (LOC_OS04G09900.1) = any of LOC109018342, Jr08_13600, Jr08_13620
Followed by: step 2

(2) syn-copalyl diphosphate->9beta-pimara-7,15-diene
Equation: syn-copalyl diphosphate => 9beta-pimara-7,15-diene
Location: plastid stroma
Catalyst: Homologues of ent-sandaracopimaradiene synthase (LOC_OS12G30824.1)
Where:
  Homologues of ent-sandaracopimaradiene synthase (LOC_OS12G30824.1) = any of Jr02_07600, Jr02_07610, LOC108998981

(3) 3beta-Hydroxy-9beta-pimara-7,15-diene-19,6beta-olide->momilactone A
Equation: 3beta-Hydroxy-9beta-pimara-7,15-diene-19,6beta-olide => momilactone A
Location: plastid stroma
Catalyst: Homologues of sex determination protein tasselseed-2 (LOC_OS04G10010.1)
Where:
  Homologues of sex determination protein tasselseed-2 (LOC_OS04G10010.1) = any of LOC109013553, LOC109013555, Jr06_17050

Genes (9): Jr02_07600, Jr02_07610, Jr06_17050, Jr08_13600, Jr08_13620, LOC108998981, LOC109013553, LOC109013555, LOC109018342